Inositol phosphate metabolism - Nitrospira tepida
KEGG pathway nti00562
Organism: Nitrospira tepida (Prokaryotes > Bacteria > Nitrospirota > Nitrospira)
Projected from a reference pathway through KEGG orthologs, so not all of it need apply to this organism.
Class: Metabolism > Carbohydrate metabolism

Reactions
1D-myo-Inositol 3-phosphate => myo-Inositol. 1D-myo-Inositol 3-phosphate + H2O <=> myo-Inositol + Orthophosphate (R01187, EC 3.1.3.25). Catalysed by myo-inositol-1(or 4)-monophosphatase: DNFV4_04615, DNFV4_00239.
Inositol 1-phosphate => myo-Inositol. Inositol 1-phosphate + H2O <=> myo-Inositol + Orthophosphate (R01185, EC 3.1.3.25). Catalysed by myo-inositol-1(or 4)-monophosphatase: DNFV4_04615, DNFV4_00239.
myo-Inositol <=> 2,4,6/3,5-Pentahydroxycyclohexanone. myo-Inositol + NAD+ <=> 2,4,6/3,5-Pentahydroxycyclohexanone + NADH + H+ (R01183, EC 1.1.1.18). Catalysed by myo-inositol 2-dehydrogenase / D-chiro-inositol 1-dehydrogenase: DNFV4_04429.
Glycerone phosphate => D-Glyceraldehyde 3-phosphate. D-Glyceraldehyde 3-phosphate <=> Glycerone phosphate (R01015, EC 5.3.1.1). Catalysed by triosephosphate isomerase (TIM): DNFV4_01380.
1D-myo-Inositol 3-phosphate => CDP-1L-myo-inositol. CTP + 1D-myo-Inositol 3-phosphate <=> Diphosphate + CDP-1L-myo-inositol (R09669, EC 2.7.7.74). Catalysed by 1L-myo-inositol 1-phosphate cytidylyltransferase / CDP-L-myo-inositol myo-inositolphosphotransferase: DNFV4_01008.
CDP-1L-myo-inositol + 1D-myo-Inositol 3-phosphate => Bis(1L-myo-inositol)-3,1'-phosphate 1-phosphate. CDP-1L-myo-inositol + 1D-myo-Inositol 3-phosphate <=> CMP + Bis(1L-myo-inositol)-3,1'-phosphate 1-phosphate (R09670, EC 2.7.8.34). Catalysed by 1L-myo-inositol 1-phosphate cytidylyltransferase / CDP-L-myo-inositol myo-inositolphosphotransferase: DNFV4_01008.
myo-Inositol 4-phosphate => myo-Inositol. myo-Inositol 4-phosphate + H2O <=> myo-Inositol + Orthophosphate (R01186, EC 3.1.3.25). Catalysed by myo-inositol-1(or 4)-monophosphatase: DNFV4_04615, DNFV4_00239.
1D-chiro-Inositol <=> 1-Keto-D-chiro-inositol. 1D-chiro-Inositol + NAD+ <=> 1-Keto-D-chiro-inositol + NADH + H+ (R09951, EC 1.1.1.369). Catalysed by myo-inositol 2-dehydrogenase / D-chiro-inositol 1-dehydrogenase: DNFV4_04429.
